Wood-Ljungdahl Pathway in Eggerthella lenta 14A
Subsystem of AGORA2 Eggerthella lenta 14A, a genome-scale metabolic model of Eggerthella lenta 14A, version 2.01. It holds 6 reactions.

reaction | equation | compartment | EC | gene rule | PMID
CODH_ACS: CODH/Acetyl-CoA synthase (Wood-Ljundahl) | CO2 + CoA + Reduced ferredoxin + Methylcorrinoid iron sulfur protein -> Acetyl-CoA + Corrinoid Iron sulfur protein + Oxidized ferredoxin + H2O + H+ | cytosol | 2.3.1.169 | - | -
METR: Methyltetrahydrofolate:corrinoid/iron-sulfur protein methyltransferase (MeTr) | 5-Methyltetrahydrofolate + Corrinoid Iron sulfur protein <-> Methylcorrinoid iron sulfur protein + 5,6,7,8-Tetrahydrofolate | cytosol | 2.1.1.258 | - | -
FDHfdx: Formate Dehydrogenase(Ferredoxin dependent) | CO2 + Reduced ferredoxin <-> Oxidized ferredoxin + Formate + H+ | cytosol | - | - | -
HYDFDN2rfdx: Ferredoxin NADPH linked hydrogenase | Reduced ferredoxin + H+ + NADPH <-> Oxidized ferredoxin + 2 Hydrogen + NADP+ | cytosol | - | - | -
HYDFDNrfdx: Ferredoxin NADH linked hydrogenase | Reduced ferredoxin + H+ + NADH <-> Oxidized ferredoxin + 2 Hydrogen + NAD+ | cytosol | - | - | -
MTHFRfdx: 5,10-methylenetetrahydrofolate reductase (Ferredoxin) Electron bifurcating | Oxidized ferredoxin + 3 H+ + 5,10-Methylenetetrahydrofolate + 2 NADH <-> 5-Methyltetrahydrofolate + Reduced ferredoxin + 2 NAD+ | cytosol | 1.5.7.1 | - | -